Organism: Carpinus fangiana
Source: MapMan bin assignment (PLAZA 5.0)

Receptor (3):
Cfa009068, Cfa009069, Cfa023535

Regulatory protein (1):
Cfa018498

Regulatory protein (4):
Cfa003969, Cfa003971, Cfa003970, Cfa003972

MapMan bin: External stimuli response > pathogen > effector-triggered immunity (ETI) network > TNL-mediated effector-triggered immunity
Identifier: 26.9.2.1
Parent bin: External stimuli response > pathogen > effector-triggered immunity (ETI) network
Child terms with annotated genes: External stimuli response > pathogen > effector-triggered immunity (ETI) network > TNL-mediated effector-triggered immunity > effector receptor (NLR) (3); External stimuli response > pathogen > effector-triggered immunity (ETI) network > TNL-mediated effector-triggered immunity > regulatory protein (ADR) (1); External stimuli response > pathogen > effector-triggered immunity (ETI) network > TNL-mediated effector-triggered immunity > regulatory protein (NRG) (4)
